GMP biosynthesis in Paracoccus aestuariivivens

Class: Purine metabolism. Proteins placed by automatic annotation (unreviewed entries).

Sub-pathway: GMP from XMP (L-Gln route)
Step 1 of 1: GMP synthase (glutamine-hydrolyzing) (EC 6.3.5.2). Genes: guaA (GL286_20320, A0A6L6JCX6)
  XMP + L-glutamine + ATP + H2O = GMP + L-glutamate + AMP + diphosphate + 2 H(+) [RHEA:11680]
